A KEGG organism pathway
Organism: Neophocaena asiaeorientalis asiaeorientalis (Yangtze finless porpoise) (Eukaryotes > Animals > Mammals > Artiodactyla)
Genes are placed on KEGG's reference pathway by orthology. The organism may not use every step.

Interactions and regulation (reference wiring, genes placed by orthology):
* Key: -> activation, -| inhibition, => induced expression, =| repressed expression, --- binding, -+- dissociation, ..> indirect effect, -/- lost interaction, ... state change.
* IL1B -> IL1R1/IL1RAP
* IL1R1/IL1RAP -> MAPK12 group (MAPK12, MAPK11, MAPK14, MAPK13); MTOR (indirect effect)
* MTOR => IRF4/112398563 [IRF4]; RORC; RORA (indirect effect)
* MAPK12 group => IRF4/112398563 [IRF4]; RORC; RORA (indirect effect)
* TGFB1 -> TGFBR1/TGFBR2
* TGFBR1/TGFBR2 -> SMAD2/SMAD3/SMAD4
* SMAD2/SMAD3/SMAD4 => RORC; RORA; IL23R/IL12RB1
* IL21 -> the complex of JAK1/JAK3 + IL21R/IL2RG
* IL6 -> the complex of JAK1/JAK2 + IL6R/IL6ST
* IL23A -> the complex of JAK2 + TYK2 + IL23R/IL12RB1
* IL21R/IL2RG -> STAT3
* STAT3 => RORC; RORA; HIF1A; IL23R/IL12RB1; IL17A; IL17F; IL21; IL22
* IL6R/IL6ST -> STAT3
* IL23R/IL12RB1 -> STAT3
* CD4 --- LCK
* LCK -> ZAP70
* ZAP70 -> LAT
* LAT -> PLCG1
* LAT -> MAPK3/MAPK1; MAPK12 group; MAPK8/MAPK10/MAPK9 (indirect effect)
* PLCG1 -> D-myo-Inositol 1,4,5-trisphosphate; Diacylglycerol
* Diacylglycerol -> PRKCQ
* MAPK12 group -> JUN (phosphorylation)
* MAPK3/MAPK1 -> FOS (phosphorylation)
* MAPK8/MAPK10/MAPK9 -> JUN (phosphorylation)
* Calcium cation -> PPP3CA group (PPP3CA, PPP3CB, PPP3CC, PPP3R2)
* PPP3CA group -> NFATC2/NFATC1/NFATC3 (dephosphorylation)
* NFATC2/NFATC1/NFATC3 => IL17A; IL17F; IL21; IL22
* the complex of HSP90AA1/HSP90AB1 + AHR -> IL17A; IL17F; IL21; IL22 (indirect effect)
* the complex of RORC + RORA => IL17A; IL17F; IL21; IL22
* the complex of CD3E + CD3G + CD3D + CD247 --- ZAP70
* CHUK/IKBKB/IKBKG phosphorylates NFKBIB/NFKBIA/NFKBIE
* IL4 -> the complex of JAK1/JAK3 + IL4R/IL2RG
* IL4R/IL2RG -> STAT6
* STAT6 => GATA3
* GATA3 =| RORC
* IL27/EBI3 -> the complex of JAK1/JAK2 + TYK2
* IFNG -> the complex of JAK1/JAK2 + IFNGR1/IFNGR2
* IFNGR1/IFNGR2 -> STAT1
* STAT1 => TBX21
* TBX21 -| RUNX1
* RUNX1 => RORC
* SMAD2/SMAD3/SMAD4 => FOXP3
* IL2 -> the complex of JAK1/JAK3 + IL2RA/IL2RB/IL2RG
* Retinoate -> the complex of RARA + RXRA/RXRB/RXRG (indirect effect)
* the complex of RARA + RXRA/RXRB/RXRG => FOXP3
* IL2RA/IL2RB/IL2RG -> STAT5A/112399174 [STAT5B]
* STAT5A/112399174 [STAT5B] => FOXP3
* FOXP3 --- RUNX1
* FOXP3 -| RORC
* RORC => IL17A; IL17F; IL21; IL22

Genes:
* PLCG1 (112398380): 1-phosphatidylinositol 4,5-bisphosphate phosphodiesterase gamma-1 isoform X1 [K01116; EC 3.1.4.11]
* NFKB1 (112393728): nuclear factor NF-kappa-B p105 subunit isoform X1 [K02580]
* NFKBIB (112415362): NF-kappa-B inhibitor beta [K02581]
* HSP90AA1 (112409314): heat shock protein HSP 90-alpha [K04079]
* HSP90AB1 (112413951): heat shock protein HSP 90-beta [K04079]
* PPP3CA (112393713): serine/threonine-protein phosphatase 2B catalytic subunit alpha isoform [K04348; EC 3.1.3.16]
* PPP3CB (112396846): serine/threonine-protein phosphatase 2B catalytic subunit beta isoform isoform X1 [K04348; EC 3.1.3.16]
* PPP3CC (112401437): serine/threonine-protein phosphatase 2B catalytic subunit gamma isoform isoform X1 [K04348; EC 3.1.3.16]
* MAPK3 (112399342): mitogen-activated protein kinase 3 [K04371; EC 2.7.11.24]
* MAPK1 (112412232): mitogen-activated protein kinase 1 [K04371; EC 2.7.11.24]
* FOS (112394907): proto-oncogene c-Fos [K04379]
* IL1R1 (112399067): interleukin-1 receptor type 1 isoform X1 [K04386]
* TGFBR2 (112398737): TGF-beta receptor type-2 [K04388; EC 2.7.11.30]
* MAPK8 (112395723): mitogen-activated protein kinase 8 isoform X1 [K04440; EC 2.7.11.24]
* MAPK10 (112412478): mitogen-activated protein kinase 10 isoform X1 [K04440; EC 2.7.11.24]
* MAPK9 (112413113): mitogen-activated protein kinase 9 isoform X1 [K04440; EC 2.7.11.24]
* MAPK12 (112394646): mitogen-activated protein kinase 12 isoform X1 [K04441; EC 2.7.11.24]
* MAPK11 (112394700): mitogen-activated protein kinase 11 [K04441; EC 2.7.11.24]
* MAPK14 (112413792): mitogen-activated protein kinase 14 isoform X1 [K04441; EC 2.7.11.24]
* MAPK13 (112413934): mitogen-activated protein kinase 13 isoform X1 [K04441; EC 2.7.11.24]
* NFATC1 (112406136): nuclear factor of activated T-cells, cytoplasmic 1 [K04446]
* JAK2 (112392497): tyrosine-protein kinase JAK2 [K04447; EC 2.7.10.2]
* JUN (112407080): LOW QUALITY PROTEIN: transcription factor AP-1 [K04448]
* CHUK (112392983): inhibitor of nuclear factor kappa-B kinase subunit alpha isoform X1 [K04467; EC 2.7.11.10]
* SMAD2 (112407460): mothers against decapentaplegic homolog 2 [K04500]
* SMAD4 (112407459): mothers against decapentaplegic homolog 4 isoform X1 [K04501]
* IL1B (112398981): interleukin-1 beta [K04519]
* TGFBR1 (112392633): TGF-beta receptor type-1 isoform X1 [K04674; EC 2.7.11.30]
* IFNG (112394138): interferon gamma [K04687]
* STAT3 (112399936): signal transducer and activator of transcription 3 isoform X1 [K04692]
* IL1RAP (112396524): interleukin 1 receptor accessory protein [K04723]
* NFKBIA (112411167): NF-kappa-B inhibitor alpha [K04734]
* RELA (112402272): transcription factor p65 [K04735]
* IL6R (112401726): interleukin-6 receptor subunit alpha [K05055]
* IL6ST (112413398): interleukin-6 receptor subunit beta [K05060]
* IL12RB1 (112414745): interleukin-12 receptor subunit beta-1 isoform X1 [K05063]
* IL23R (112392762): interleukin 23 receptor [K05065]
* IL2RA (112391117): interleukin-2 receptor subunit alpha [K05068]
* IL2RB (112410829): interleukin-2 receptor subunit beta [K05069]
* IL2RG (112408519): cytokine receptor common subunit gamma isoform X1 [K05070]
* IL4R (112399331): interleukin-4 receptor subunit alpha isoform X1 [K05071]
* IL21R (112399193): interleukin-21 receptor [K05075]
* IFNGR1 (112409086): interferon gamma receptor 1 isoform X1 [K05132]
* IFNGR2 (112408543): interferon gamma receptor 2 isoform X1 [K05133]
* IL6 (112395338): interleukin-6 [K05405]
* IL23A (112394098): interleukin 23 subunit alpha [K05426]
* IL2 (112399755): interleukin-2 [K05429]
* IL4 (112401382): interleukin-4 [K05430]
* IL21 (112399791): interleukin 21 [K05434]
* IL22 (112394330): interleukin 22 [K05445]
* IL17A (112414006): interleukin 17A [K05489]
* IL17F (112413991): interleukin 17F [K05494]
* LCK (112414291): tyrosine-protein kinase Lck [K05856; EC 2.7.10.2]
* NFKBIE (112413952): NF-kappa-B inhibitor epsilon isoform X1 [K05872]
* PPP3R2 (112392624): LOW QUALITY PROTEIN: calcineurin subunit B type 2 [K06268]
* CD3D (112404016): T-cell surface glycoprotein CD3 delta chain isoform X1 [K06450]
* CD3E (112404002): T-cell surface glycoprotein CD3 epsilon chain [K06451]
* CD3G (112403970): T-cell surface glycoprotein CD3 gamma chain [K06452]
* CD247 (112398063): T-cell surface glycoprotein CD3 zeta chain [K06453]
* CD4 (112391862): T-cell surface glycoprotein CD4 [K06454]
* 112406844: HLA class II histocompatibility antigen, DR alpha chain [K06752]
* 112406848: DLA class II histocompatibility antigen, DR-1 beta chain-like [K06752]
* 112406849: boLa class II histocompatibility antigen, DQB*0101 beta chain isoform X1 [K06752]
* 112406850: HLA class II histocompatibility antigen, DQ alpha 2 chain [K06752]
* 112413822: HLA class II histocompatibility antigen, DO beta chain [K06752]
* 112413938: HLA class II histocompatibility antigen, DM alpha chain isoform X1 [K06752]
* 112414040: HLA class II histocompatibility antigen, DO alpha chain-like [K06752]
* 112414069: HLA class II histocompatibility antigen, DM beta chain isoform X1 [K06752]
* MTOR (112402675): serine/threonine-protein kinase mTOR isoform X1 [K07203; EC 2.7.11.1]
* IKBKB (112413114): inhibitor of nuclear factor kappa-B kinase subunit beta isoform X1 [K07209; EC 2.7.11.10]
* IKBKG (112400454): NF-kappa-B essential modulator isoform X1 [K07210]
* ZAP70 (112398972): tyrosine-protein kinase ZAP-70 [K07360; EC 2.7.10.2]
* LAT (112399316): linker for activation of T cells family member 1 [K07362]
* HIF1A (112401826): hypoxia-inducible factor 1-alpha [K08268]
* RUNX1 (112408651): runt-related transcription factor 1 isoform X1 [K08367]
* RXRA (112411563): retinoic acid receptor RXR-alpha [K08524]
* RXRB (112413837): retinoic acid receptor RXR-beta isoform X1 [K08525]
* RXRG (112397710): retinoic acid receptor RXR-gamma isoform X1 [K08526]
* RARA (112397827): LOW QUALITY PROTEIN: retinoic acid receptor alpha [K08527]
* RORA (112393117): nuclear receptor ROR-alpha [K08532]
* RORC (112411651): nuclear receptor ROR-gamma isoform X1 [K08534]
* AHR (112414536): aryl hydrocarbon receptor [K09093]
* 112398563: interferon regulatory factor 4-like isoform X1 [K09445]
* IRF4 (112414103): interferon regulatory factor 4 [K09445]
* FOXP3 (112399844): LOW QUALITY PROTEIN: forkhead box protein P3 [K10163]
* TBX21 (112399295): T-box transcription factor TBX21 [K10166]
* JAK1 (112412959): tyrosine-protein kinase JAK1 [K11217; EC 2.7.10.2]
* JAK3 (112414751): tyrosine-protein kinase JAK3 [K11218; EC 2.7.10.2]
* TYK2 (112400181): non-receptor tyrosine-protein kinase TYK2 isoform X1 [K11219; EC 2.7.10.2]
* STAT1 (112392137): signal transducer and activator of transcription 1-alpha/beta [K11220]
* STAT5A (112399148): signal transducer and activator of transcription 5A [K11223]
* 112399174: signal transducer and activator of transcription 5B [K11224]
* STAT6 (112394079): signal transducer and activator of transcription 6 isoform X1 [K11225]
* TGFB1 (112415266): transforming growth factor beta-1 isoform X1 [K13375]
* NFATC2 (112403017): nuclear factor of activated T-cells, cytoplasmic 2 isoform X1 [K17332]
* NFATC3 (112392227): nuclear factor of activated T-cells, cytoplasmic 3 isoform X1 [K17333]
* GATA3 (112391118): trans-acting T-cell-specific transcription factor GATA-3 isoform X1 [K17895]
* PRKCQ (112391120): protein kinase C theta type isoform X1 [K18052; EC 2.7.11.13]
* IL27 (112399188): interleukin 27 subunit alpha [K22629]
* SMAD3 (112393136): mothers against decapentaplegic homolog 3 isoform X1 [K23605]
* EBI3 (112400113): interleukin 27 subunit beta [K24476]

This pathway is Th17 cell differentiation - Neophocaena asiaeorientalis asiaeorientalis (Yangtze finless porpoise).
KEGG pathway nasi04659
Class: Organismal Systems > Immune system
